A KEGG organism pathway
Organism: Phaenicophaeus curvirostris (chestnut-breasted malkoha) (Eukaryotes > Animals > Birds > other Neoaves)
Derived from the reference map by orthology, which does not show that the pathway is active here.
Only part of this genome's gene assignments is listed here.

## Genes
* IDE (138724272): insulysin [K01408; EC 3.4.24.56]
* NECTIN1 (138730804): poliovirus receptor-related protein 1 [K06081]
* ITGB3 (138731191): integrin beta 3 [K06493]
* IGF2R (138718041): insulin-like growth factor 2 receptor [K06564]

The pathway described above: Virion - Herpesvirus - Phaenicophaeus curvirostris (chestnut-breasted malkoha)
KEGG pathway pcur03266
Class: Genetic Information Processing > Information processing in viruses
